A KEGG organism pathway
Organism: Arthrobacter polaris (Prokaryotes > Bacteria > Actinomycetota > Arthrobacter)
Derived from the reference map by orthology, which does not show that the pathway is active here.
Only part of this genome's gene assignments is listed here.

[Reaction sequence 1 (genes listed for only part of it)]
1. GTP => Formamidopyrimidine nucleoside triphosphate. GTP + H2O <=> Formamidopyrimidine nucleoside triphosphate (R00428, EC 3.5.4.16). Catalysed by GTP cyclohydrolase IA: J0916_10305, folE (J0916_14210).
2. Formamidopyrimidine nucleoside triphosphate => 2,5-Diaminopyrimidine nucleoside triphosphate. Formamidopyrimidine nucleoside triphosphate + H2O <=> 2,5-Diaminopyrimidine nucleoside triphosphate + Formate (R05046, EC 3.5.4.16). Catalysed by GTP cyclohydrolase IA: J0916_10305, folE.
3. 2,5-Diaminopyrimidine nucleoside triphosphate <=> 2,5-Diamino-6-(5'-triphosphoryl-3',4'-trihydroxy-2'-oxopentyl)-amino-4-oxopyrimidine (R05048, EC 3.5.4.16). Catalysed by GTP cyclohydrolase IA: J0916_10305, folE.
4. 2,5-Diamino-6-(5'-triphosphoryl-3',4'-trihydroxy-2'-oxopentyl)-amino-4-oxopyrimidine => 7,8-Dihydroneopterin 3'-triphosphate. 7,8-Dihydroneopterin 3'-triphosphate + H2O <=> 2,5-Diamino-6-(5'-triphosphoryl-3',4'-trihydroxy-2'-oxopentyl)-amino-4-oxopyrimidine (R04639, EC 3.5.4.16). Catalysed by GTP cyclohydrolase IA: J0916_10305, folE.
5. 7,8-Dihydroneopterin 3'-triphosphate => Dihydroneopterin phosphate. Reaction R04638.
6. Dihydroneopterin phosphate => 7,8-Dihydroneopterin. Reaction R04621.
7. 7,8-Dihydroneopterin => 6-(Hydroxymethyl)-7,8-dihydropterin. 7,8-Dihydroneopterin <=> Glycolaldehyde + 6-(Hydroxymethyl)-7,8-dihydropterin (R03504, EC 4.1.2.25). Catalysed by dihydroneopterin aldolase / 2-amino-4-hydroxy-6-hydroxymethyldihydropteridine diphosphokinase: folK (J0916_14200).
8. 6-(Hydroxymethyl)-7,8-dihydropterin => 6-Hydroxymethyl-7,8-dihydropterin diphosphate. ATP + 6-(Hydroxymethyl)-7,8-dihydropterin <=> AMP + 6-Hydroxymethyl-7,8-dihydropterin diphosphate (R03503, EC 2.7.6.3). Catalysed by dihydroneopterin aldolase / 2-amino-4-hydroxy-6-hydroxymethyldihydropteridine diphosphokinase: folK.
9. From the product of step 7: 6-(Hydroxymethyl)-7,8-dihydropterin => Dihydropteroate. 6-(Hydroxymethyl)-7,8-dihydropterin + 4-Aminobenzoate <=> Dihydropteroate + H2O (R03066, EC 2.5.1.15). Catalysed by dihydropteroate synthase: folP (J0916_10315), folP (J0916_14205).
10. From the product of step 8: 6-Hydroxymethyl-7,8-dihydropterin diphosphate => Dihydropteroate. 6-Hydroxymethyl-7,8-dihydropterin diphosphate + 4-Aminobenzoate <=> Diphosphate + Dihydropteroate (R03067, EC 2.5.1.15). Catalysed by dihydropteroate synthase: folP.
11. Dihydropteroate => Dihydrofolate. ATP + Dihydropteroate + L-Glutamate <=> ADP + Orthophosphate + Dihydrofolate (R02237, EC 6.3.2.12, 6.3.2.17). Catalysed by dihydrofolate synthase / folylpolyglutamate synthase: J0916_08000.
12. Dihydrofolate <=> Tetrahydrofolate. Tetrahydrofolate + NAD+ <=> Dihydrofolate + NADH + H+ (R00936, EC 1.5.1.3). Catalysed by dihydrofolate reductase: J0916_12425. Alternatively: Tetrahydrofolate + NADP+ <=> Dihydrofolate + NADPH + H+ (R00939, EC 1.5.1.3). Catalysed by dihydrofolate reductase: J0916_12425.

[Reaction sequence 2 (genes listed for only part of it)]
1. GTP => (8S)-3',8-Cyclo-7,8-dihydroguanosine 5'-triphosphate. GTP + S-Adenosyl-L-methionine + Reduced acceptor <=> (8S)-3',8-Cyclo-7,8-dihydroguanosine 5'-triphosphate + 5'-Deoxyadenosine + L-Methionine + Acceptor (R09394, EC 4.1.99.22). Catalysed by GTP 3',8-cyclase: moaA (J0916_03730).
2. (8S)-3',8-Cyclo-7,8-dihydroguanosine 5'-triphosphate => Precursor Z. (8S)-3',8-Cyclo-7,8-dihydroguanosine 5'-triphosphate + H2O <=> Precursor Z + Diphosphate (R11372, EC 4.6.1.17). Catalysed by cyclic pyranopterin monophosphate synthase: moaCB (J0916_03740).
3. Precursor Z => Molybdopterin. Precursor Z + 2 Thiocarboxy-[sulfur-carrier protein] <=> Molybdopterin + 2 Sulfur-carrier protein (R09395, EC 2.8.1.12). Catalysed by molybdopterin synthase catalytic subunit: J0916_03745.
4. Molybdopterin => Adenylated molybdopterin. Reaction R09726.
5. Adenylated molybdopterin => Molybdoenzyme molybdenum cofactor. Adenylated molybdopterin + Molybdate <=> Molybdoenzyme molybdenum cofactor + AMP + H2O (R09735, EC 2.10.1.1). Catalysed by molybdopterin molybdotransferase: J0916_01330, J0916_03735.

[Further reactions]
* GTP => 2,5-Diamino-6-(5-phospho-D-ribosylamino)pyrimidin-4(3H)-one. GTP + 4 H2O <=> Formate + 2,5-Diamino-6-(5-phospho-D-ribosylamino)pyrimidin-4(3H)-one + 2 Orthophosphate (R00425, EC 3.5.4.25). Catalysed by GTP cyclohydrolase II: J0916_05100.
* Dihydrofolate <=> Folate. Dihydrofolate + NAD+ <=> Folate + NADH + H+ (R02235, EC 1.5.1.3). Catalysed by dihydrofolate reductase: J0916_12425.
* Folate => Tetrahydrofolate. Tetrahydrofolate + 2 NAD+ <=> Folate + 2 NADH + 2 H+ (R00937, EC 1.5.1.3). Catalysed by dihydrofolate reductase: J0916_12425.
* Tetrahydrofolate <=> THF-L-glutamate. ATP + Tetrahydrofolate + L-Glutamate <=> ADP + Orthophosphate + THF-L-glutamate (R00942, EC 6.3.2.17). Catalysed by dihydrofolate synthase / folylpolyglutamate synthase: J0916_08000.
* Folate => Tetrahydrofolate. Tetrahydrofolate + 2 NADP+ <=> Folate + 2 NADPH + 2 H+ (R00940, EC 1.5.1.3). Catalysed by dihydrofolate reductase: J0916_12425.
* Dihydrofolate <=> Folate. Dihydrofolate + NADP+ <=> Folate + NADPH + H+ (R02236, EC 1.5.1.3). Catalysed by dihydrofolate reductase: J0916_12425.
* 7,8-Dihydrobiopterin => Tetrahydrobiopterin. Tetrahydrobiopterin + NADP+ <=> 7,8-Dihydrobiopterin + NADPH + H+ (R11765, EC 1.5.1.3). Catalysed by dihydrofolate reductase: J0916_12425.
* Chorismate => 4-Amino-4-deoxychorismate. Chorismate + L-Glutamine <=> 4-Amino-4-deoxychorismate + L-Glutamate (R01716, EC 2.6.1.85). Catalysed by para-aminobenzoate synthetase component II: J0916_14985.
* THF-polyglutamate <=> THF-polyglutamate. ATP + THF-polyglutamate(n) + L-Glutamate <=> ADP + Orthophosphate + THF-polyglutamate(n+1) (R04241, EC 6.3.2.17). Catalysed by dihydrofolate synthase / folylpolyglutamate synthase: J0916_08000.

Name of this pathway: Folate biosynthesis - Arthrobacter polaris
KEGG pathway apoa00790
Class: Metabolism > Metabolism of cofactors and vitamins
